Organism: Beta vulgaris subsp. vulgaris
Source: SugarbeetCyc enzyme list, placed on PMN pathways by enzyme name (computationally predicted pathway/genome database)

Reaction steps:
1. D-mannopyranose + ATP => D-mannopyranose 6-phosphate + ADP + H+ (EC 2.7.1.7)
   no enzyme is linked to this step in the database
2. D-mannopyranose 6-phosphate <=> β-D-fructofuranose 6-phosphate (EC 5.3.1.8)
   enzyme: mannose-6-phosphate isomerase, encoded by BV2_026950_AWMZ

Genes (1): BV2_026950_AWMZ

Pathway name: D-mannose degradation II

Identifier: PWY3O-1743
Synonyms: manoscat
Pathway class: D-Mannose-Degradation
Linked pathways: β-D-fructofuranose 6-phosphate -> glycolysis
Evidence in the reference record: computational
References: PMID 17248750
